Ribosome 50S subunit in Jannaschia CCS1

Genome GCF_000013565.1 (Alphaproteobacteria); 33 of 33 orthologous groups present.

- RplA, Ribosomal protein L1 (COG0081): JANN_RS02870 (WP_011453690.1, 232 aa)
- RplB, Ribosomal protein L2 (COG0090): JANN_RS02985 (WP_011453713.1, 280 aa)
- RplC, Ribosomal protein L3 (COG0087): JANN_RS02960 (WP_011453708.1, 290 aa)
- RplD, Ribosomal protein L4 (COG0088): JANN_RS02965 (WP_011453709.1, 206 aa)
- RplE, Ribosomal protein L5 (COG0094): JANN_RS03060 (WP_011453728.1, 186 aa)
- RplF, Ribosomal protein L6P/L9E (COG0097): JANN_RS03075 (WP_011453731.1, 177 aa)
- RplI, Ribosomal protein L9 (COG0359): JANN_RS08205 (WP_011454742.1, 211 aa)
- RplJ, Ribosomal protein L10 (COG0244): JANN_RS02875 (WP_011453692.1, 170 aa)
- RplK, Ribosomal protein L11 (COG0080): JANN_RS02865 (WP_011453689.1, 150 aa)
- RplL, Ribosomal protein L7/L12 (COG0222): JANN_RS02880 (WP_011453693.1, 124 aa)
- RplM, Ribosomal protein L13 (COG0102): JANN_RS12280 (WP_011455547.1, 164 aa)
- RplN, Ribosomal protein L14 (COG0093): JANN_RS03050 (WP_011453726.1, 122 aa)
- RplO, Ribosomal protein L15 (COG0200): JANN_RS03100 (WP_011453736.1, 157 aa)
- RplP, Ribosomal protein L16/L10AE (COG0197): JANN_RS03005 (WP_011453717.1, 137 aa)
- RplQ, Ribosomal protein L17 (COG0203): JANN_RS03135 (WP_011453743.1, 138 aa)
- RplR, Ribosomal protein L18 (COG0256): JANN_RS03080 (WP_011453732.1, 119 aa)
- RplS, Ribosomal protein L19 (COG0335): JANN_RS03760 (WP_011453867.1, 127 aa)
- RplT, Ribosomal protein L20 (COG0292): JANN_RS02300 (WP_011453577.1, 119 aa)
- RplU, Ribosomal protein L21 (COG0261): JANN_RS11540 (WP_011455401.1, 258 aa)
- RplV, Ribosomal protein L22 (COG0091): JANN_RS02995 (WP_011453715.1, 126 aa)
- RplW, Ribosomal protein L23 (COG0089): JANN_RS02970 (WP_011453710.1, 98 aa)
- RplX, Ribosomal protein L24 (COG0198): JANN_RS03055 (WP_011453727.1, 101 aa)
- RplY, Ribosomal protein L25 (general stress protein Ctc) (COG1825): JANN_RS18215 (WP_011456713.1, 216 aa)
- RpmA, Ribosomal protein L27 (COG0211): JANN_RS02890 (WP_011453695.1, 1404 aa), JANN_RS11545 (WP_011455402.1, 89 aa)
- RpmB, Ribosomal protein L28 (COG0227): JANN_RS17355 (WP_011456543.1, 96 aa)
- RpmC, Ribosomal protein L29 (COG0255): JANN_RS03040 (WP_011453724.1, 69 aa)
- RpmD, Ribosomal protein L30/L7E (COG1841): JANN_RS03090 (WP_011453734.1, 61 aa)
- RpmE, Ribosomal protein L31 (COG0254): JANN_RS03755 (WP_011453866.1, 73 aa)
- RpmF, Ribosomal protein L32 (COG0333): JANN_RS09060 (WP_011454908.1, 67 aa)
- RpmG, Ribosomal protein L33 (COG0267): JANN_RS06230 (WP_011454349.1, 55 aa)
- RpmH, Ribosomal protein L34 (COG0230): JANN_RS22455 (WP_011453767.1, 45 aa)
- RpmI, Ribosomal protein L35 (COG0291): JANN_RS02295 (WP_011453576.1, 66 aa)
- RpmJ, Ribosomal protein L36 (COG0257): JANN_RS20290 (WP_008562923.1, 41 aa)
